Organism: Sequoiadendron giganteum
Source: MapMan bin assignment (PLAZA 5.0)

Aminotransferase (1):
SEGI_18825

MapMan bin: Amino acid metabolism > biosynthesis > pyruvate family > alanine
Identifier: 4.1.3.1
Parent bin: Amino acid metabolism > biosynthesis > pyruvate family
Child terms with annotated genes: Amino acid metabolism > biosynthesis > pyruvate family > alanine > alanine aminotransferase (1)
